Organism: Shewanella atlantica. Proteins placed by automatic annotation (unreviewed entries).

Sub-pathway: 2-amino-4-hydroxy-6-hydroxymethyl-7,8-dihydropteridine diphosphate from 7,8-dihydroneopterin triphosphate
Step 3 of 4: dihydroneopterin aldolase (EC 4.1.2.25); 7,8-dihydroneopterin epimerase (EC 5.1.99.8). Genes: folB (EKG39_03510, A0A3S0KNK8)
  7,8-dihydroneopterin = 6-hydroxymethyl-7,8-dihydropterin + glycolaldehyde [RHEA:10540]
  7,8-dihydroneopterin = 7,8-dihydromonapterin [RHEA:45328]

Sub-pathway: 7,8-dihydrofolate from 2-amino-4-hydroxy-6-hydroxymethyl-7,8-dihydropteridine diphosphate and 4-aminobenzoate
Step 2 of 2: tetrahydrofolate synthase (EC 6.3.2.17); dihydrofolate synthase (EC 6.3.2.12). Genes: EKG39_00715 (A0A431WF76)
  (6S)-5,6,7,8-tetrahydrofolyl-(gamma-L-Glu)(n) + L-glutamate + ATP = (6S)-5,6,7,8-tetrahydrofolyl-(gamma-L-Glu)(n+1) + ADP + phosphate + H(+) [RHEA:10580]
  7,8-dihydropteroate + L-glutamate + ATP = 7,8-dihydrofolate + ADP + phosphate + H(+) [RHEA:23584]
  (6R)-5,10-methylenetetrahydrofolyl-(gamma-L-Glu)(n) + L-glutamate + ATP = (6R)-5,10-methylenetetrahydrofolyl-(gamma-L-Glu)(n+1) + ADP + phosphate + H(+) [RHEA:51912]
  10-formyltetrahydrofolyl-(gamma-L-Glu)(n) + L-glutamate + ATP = 10-formyltetrahydrofolyl-(gamma-L-Glu)(n+1) + ADP + phosphate + H(+) [RHEA:51904]

Sub-pathway: 5,6,7,8-tetrahydrofolate from 7,8-dihydrofolate
Step 1 of 1: dihydrofolate reductase (EC 1.5.1.3). Genes: EKG39_04260 (A0A431WHP6)
  (6S)-5,6,7,8-tetrahydrofolate + NADP(+) = 7,8-dihydrofolate + NADPH + H(+) [RHEA:15009]

Not placed at a step:
Other members. Genes: folK (EKG39_03505, A0A3S0KP42), EKG39_16205 (A0A431W440), folK (EKG39_12630, A0A431W7U6)

Pathway: tetrahydrofolate biosynthesis (cofactor biosynthesis) in Shewanella atlantica.
